# Streptomycin biosynthesis - Olleya sp. Bg11-27
KEGG pathway oll00521
Organism: Olleya sp. Bg11-27 (Prokaryotes > Bacteria > Bacteroidota > Olleya)
Derived from the reference map by orthology, which does not show that the pathway is active here.
Class: Metabolism > Biosynthesis of other secondary metabolites

Streptomycin is an aminocyclitol-aminoglycoside antibiotic produced by Streptomyces griseus. Streptomycin consists of aminocyclitol (streptidine), 6-deoxyhexose (streptose), and N-methyl-L-glucosamine moieties, which are formed by independent biosynthetic pathways. All of the moieties are derived from D-glucose. The streptidine moiety is synthesized via myo-inositol, which is then oxidized at C-1 and transaminated to give scyllo-inosamine. After phosphorylation, the compound is transamidinated by arginine. The same procedure is repeated at the C-3 position. The streptose moiety is made from D-glucose via a dTDP-glucose pathway. The exact biosynthetic route for the N-methyl-L-glucosamine moiety is unknown, though the biosynthetic gene cluster have been proposed.

dTDP-L-Rha biosynthesis, Glc-1P => dTDP-L-Rha (module M00793, complete in this genome):
(1) D-Glucose 1-phosphate => dTDP-glucose. dTTP + D-Glucose 1-phosphate <=> Diphosphate + dTDP-glucose (R02328, EC 2.7.7.24). Catalysed by glucose-1-phosphate thymidylyltransferase: rfbA (CW732_03170), CW732_03460.
(2) dTDP-glucose => dTDP-4-oxo-6-deoxy-D-glucose. dTDP-glucose <=> dTDP-4-oxo-6-deoxy-D-glucose + H2O (R06513, EC 4.2.1.46). Catalysed by dTDP-glucose 4,6-dehydratase: rfbB (CW732_03165), CW732_03310.
(3) dTDP-4-oxo-6-deoxy-D-glucose <=> dTDP-4-dehydro-beta-L-rhamnose (R06514, EC 5.1.3.13). Catalysed by dTDP-4-dehydrorhamnose 3,5-epimerase: rfbC (CW732_03175).
(4) dTDP-4-dehydro-beta-L-rhamnose => dTDP-L-rhamnose. dTDP-L-rhamnose + NADP+ <=> dTDP-4-dehydro-beta-L-rhamnose + NADPH + H+ (R02777, EC 1.1.1.133). Catalysed by dTDP-4-dehydrorhamnose reductase: rfbD (CW732_03180).

Further reactions:
  D-Glucose 1-phosphate <=> D-Glucose 6-phosphate (R08639, EC 5.4.2.2). Catalysed by phosphoglucomutase: CW732_16450.

Modules complete in this genome:
  dTDP-L-Rha biosynthesis, Glc-1P => dTDP-L-Rha (M00793)
